MapMan bin: Protein biosynthesis > organelle machinery > plastidial ribosome > plastidial ribosome-associated proteins > hibernation-promoting factor (PSRP1)
Species: Oryza brachyantha
Database: MapMan bin assignment (PLAZA 5.0)
Identifier: 17.7.2.3.1
Parent bin: Protein biosynthesis > organelle machinery > plastidial ribosome > plastidial ribosome-associated proteins

Genes assigned to this bin (1):
- OB03G38920
